Heparin biosynthesis in Lanius ludovicianus

Class: Glycan metabolism. Proteins placed by automatic annotation (unreviewed entries).

Member: [heparan sulfate]-glucosamine N-sulfotransferase (EC 2.8.2.8). Genes: Ndst1 (LANLUD_R01591, A0A7K5SG94)
  alpha-D-glucosaminyl-[heparan sulfate](n) + 3'-phosphoadenylyl sulfate = N-sulfo-alpha-D-glucosaminyl-[heparan sulfate](n) + adenosine 3',5'-bisphosphate + 2 H(+) [RHEA:21980]
Other members. Genes: Ndst4 (LANLUD_R09609, A0A7K5RNF2), Ndst2 (LANLUD_R01740, A0A7K5RZR0), Ndst3 (LANLUD_R03764, A0A7K5SD58)
